Nitrogen metabolism - Ochrobactrum quorumnocens
KEGG pathway och00910
Organism: Ochrobactrum quorumnocens (Prokaryotes > Bacteria > Alphaproteobacteria > Ochrobactrum)
Projected from a reference pathway through KEGG orthologs, so not all of it need apply to this organism.
Class: Metabolism > Energy metabolism

The biological process of the nitrogen cycle is a complex interplay among different microorganisms catalyzing different reactions, where nitrogen is found in various oxidation states ranging from +5 in nitrate to -3 in ammonia. The core nitrogen cycle involves four reduction pathways and two oxidation pathways. Nitrogen fixation is the process of reducing atmospheric molecular nitrogen to ammonia, a biologically useful reduced form incorporated into amino acids and other vital compounds. The ability of fixing atmospheric nitrogen by the nitrogenase enzyme complex is present in restricted prokaryotes (diazotrophs). The other reduction pathways are assimilatory nitrate reduction and dissimilatory nitrate reduction both for conversion to ammonia, and denitrification. Denitrification is a respiration in which nitrate or nitrite is reduced as a terminal electron acceptor under low oxygen or anoxic conditions, producing gaseous nitrogen compounds (N2, NO and N2O) to the atmosphere. The two oxidation pathways are nitrification and anaerobic ammonium oxidation (anammox). Nitrification is the oxidation of ammonia (NH3) with oxygen into nitrite followed by the oxidation of nitrite into nitrate. The first step is performed by ammonia-oxidizing microorganisms (e.g., Nitrosomonas and Nitrosococcus) and the second step by nitrite-oxidizing microorganisms (e.g., Nitrobacter). Anammox is a biochemical process of oxidizing ammonium (NH4+) into dinitrogen gas (N2) using nitrite as an electron acceptor. It occurs in the anammoxosome, a membrane bound compartment inside the cytoplasm, of anammox bacteria (e.g., Planctomycetes).

Denitrification, nitrate => nitrogen (module M00529, partly present)
Step 1: Nitrate <=> Nitrite. Reaction R00798. No gene is listed for this step.
Step 2: Nitrite => Nitric oxide. Nitric oxide + H2O + Ferricytochrome c <=> Nitrite + Ferrocytochrome c + H+ (R00783, EC 1.7.2.1). Catalysed by nitrite reductase (NO-forming): nirK (CES85_5169). Alternatively: Nitric oxide + H2O + Oxidized azurin <=> Nitrite + Reduced azurin + H+ (R00785, EC 1.7.2.1). Catalysed by nitrite reductase (NO-forming): nirK.
Step 3: Nitric oxide => Nitrous oxide. 2 Nitric oxide + 2 Ferrocytochrome c + 2 H+ <=> Nitrous oxide + 2 Ferricytochrome c + H2O (R00294, EC 1.7.2.5). Catalysed by nitric oxide reductase subunit C: norC (CES85_5158); nitric oxide reductase subunit B: CES85_5157.
Step 4: Nitrous oxide => Nitrogen. Reaction R02804. No gene is listed for this step.

Further reactions
Ammonia => L-Glutamine. ATP + L-Glutamate + Ammonia <=> ADP + Orthophosphate + L-Glutamine (R00253, EC 6.3.1.2). Catalysed by glutamine synthetase: glnII (CES85_2906), CES85_4404, glnA (CES85_1120), CES85_3841.
L-Glutamate <=> Ammonia. L-Glutamate + NAD+ + H2O <=> 2-Oxoglutarate + Ammonia + NADH + H+ (R00243, EC 1.4.1.2). Catalysed by glutamate dehydrogenase: CES85_2208.
L-Glutamate <=> Ammonia. L-Glutamate + NADP+ + H2O <=> 2-Oxoglutarate + Ammonia + NADPH + H+ (R00248, EC 1.4.1.13, 1.4.1.4). Catalysed by glutamate dehydrogenase (NADP+): CES85_0243; glutamate synthase (NADPH) large chain: CES85_5492; glutamate synthase (NADPH) small chain: gltD (CES85_5493).
L-Glutamine => L-Glutamate. 2 L-Glutamate + NADP+ <=> L-Glutamine + 2-Oxoglutarate + NADPH + H+ (R00114, EC 1.4.1.13). Catalysed by glutamate synthase (NADPH) large chain: CES85_5492; glutamate synthase (NADPH) small chain: gltD.
CO2 => HCO3-. HCO3- + H+ <=> CO2 + H2O (R10092, EC 4.2.1.1). Catalysed by carbonic anhydrase: CES85_2218.
2-Nitropropane => Nitrite. Ethylnitronate + Oxygen + Reduced FMN <=> Acetaldehyde + Nitrite + FMN + H2O (R00025, EC 1.13.12.16). Catalysed by nitronate monooxygenase: CES85_4473.
Nitrile => Ammonia. Nitrile + 2 H2O <=> Carboxylate + Ammonia (R00540, EC 3.5.5.1). Catalysed by nitrilase: CES85_3265.
